Organism: Chromatocurvus halotolerans. Proteins placed by automatic annotation (unreviewed entries).

Member: magnesium chelatase (EC 6.6.1.1). Genes: EV688_103185 (A0A4V2SBX3)
  protoporphyrin IX + Mg(2+) + ATP + H2O = Mg-protoporphyrin IX + ADP + phosphate + 3 H(+) [RHEA:13961]
Member: chlorophyllide a reductase (EC 1.3.7.15). Genes: EV688_103197 (A0A4R2KW23)
  bacteriochlorophyllide a + 2 oxidized [2Fe-2S]-[ferredoxin] + ADP + phosphate = 3-acetyl-3-devinylchlorophyllide a + 2 reduced [2Fe-2S]-[ferredoxin] + ATP + H2O + H(+) [RHEA:48944]
  3-deacetyl-3-vinylbacteriochlorophyllide a + 2 oxidized [2Fe-2S]-[ferredoxin] + ADP + phosphate = chlorophyllide a + 2 reduced [2Fe-2S]-[ferredoxin] + ATP + H2O + H(+) [RHEA:37051]
  3-deacetyl-3-(1-hydroxyethyl)bacteriochlorophyllide a + 2 oxidized [2Fe-2S]-[ferredoxin] + ADP + phosphate = 3-devinyl-3-(1-hydroxyethyl)chlorophyllide a + 2 reduced [2Fe-2S]-[ferredoxin] + ATP + H2O + H(+) [RHEA:48948]
Other members. Genes: EV688_103196 (A0A4R2KS89)

Pathway: bacteriochlorophyll biosynthesis (porphyrin-containing compound metabolism) in Chromatocurvus halotolerans.
